A KEGG organism pathway
Organism: Romboutsia hominis (Prokaryotes > Bacteria > Clostridia > Romboutsia)
Derived from the reference map by orthology, which does not show that the pathway is active here.
Only part of this genome's gene assignments is listed here.

Reaction sequence 1 (genes listed for only part of it)
1) Tetrahydrofolate <=> 5,10-Methylenetetrahydrofolate. Reaction R00945.
2) 5,10-Methylenetetrahydrofolate <=> 5,10-Methenyltetrahydrofolate. 5,10-Methylenetetrahydrofolate + NADP+ <=> 5,10-Methenyltetrahydrofolate + NADPH (R01220, EC 1.5.1.5). Catalysed by methylenetetrahydrofolate dehydrogenase (NADP+) / methenyltetrahydrofolate cyclohydrolase: FRIFI_2474.
3) 5,10-Methenyltetrahydrofolate <=> 10-Formyltetrahydrofolate. 5,10-Methenyltetrahydrofolate + H2O <=> 10-Formyltetrahydrofolate + H+ (R01655, EC 3.5.4.9). Catalysed by methylenetetrahydrofolate dehydrogenase (NADP+) / methenyltetrahydrofolate cyclohydrolase: FRIFI_2474.
4) 10-Formyltetrahydrofolate <=> Tetrahydrofolate. Tetrahydrofolate + Formate + ATP <=> ADP + Orthophosphate + 10-Formyltetrahydrofolate (R00943, EC 6.3.4.3). Catalysed by formate--tetrahydrofolate ligase: FRIFI_2476.

Further reactions
- 5-Methyltetrahydrofolate <=> Tetrahydrofolate. 5-Methyltetrahydrofolate + L-Homocysteine <=> Tetrahydrofolate + L-Methionine (R00946, EC 2.1.1.13). Catalysed by 5-methyltetrahydrofolate--homocysteine methyltransferase: FRIFI_2743.
- 5,10-Methylenetetrahydrofolate <=> Tetrahydrofolate. 5,10-Methylenetetrahydrofolate + dUMP + NADPH + H+ <=> Tetrahydrofolate + dTMP + NADP+ (R06613, EC 2.1.1.148). Catalysed by thymidylate synthase (FAD): FRIFI_2833.
- 5,10-Methylenetetrahydrofolate => 5-Methyltetrahydrofolate. 5-Methyltetrahydrofolate + NAD+ <=> 5,10-Methylenetetrahydrofolate + NADH + H+ (R07168, EC 1.5.1.54). Catalysed by methylenetetrahydrofolate reductase (NADH): FRIFI_2472.
- Folinic acid => 5,10-Methenyltetrahydrofolate. ATP + Folinic acid + H+ <=> ADP + Orthophosphate + 5,10-Methenyltetrahydrofolate (R02301, EC 6.3.3.2). Catalysed by glutamate formiminotransferase / 5-formyltetrahydrofolate cyclo-ligase: FRIFI_0458; 5-formyltetrahydrofolate cyclo-ligase: FRIFI_0075.
- 5-Formiminotetrahydrofolate <=> Tetrahydrofolate. 5-Formiminotetrahydrofolate + L-Glutamate <=> Tetrahydrofolate + N-Formimino-L-glutamate (R02287, EC 2.1.2.5). Catalysed by glutamate formiminotransferase / 5-formyltetrahydrofolate cyclo-ligase: FRIFI_0458.
- 5,10-Methenyltetrahydrofolate => Tetrahydrofolate. 5'-Phosphoribosylglycinamide + 5,10-Methenyltetrahydrofolate + H2O <=> 5'-Phosphoribosyl-N-formylglycinamide + Tetrahydrofolate (R04326, EC 2.1.2.2). Catalysed by phosphoribosylglycinamide formyltransferase 1: FRIFI_2624.
- Folinic acid => Tetrahydrofolate. Folinic acid + L-Glutamate <=> Tetrahydrofolate + N-Formyl-L-glutamate (R03189, EC 2.1.2.5). Catalysed by glutamate formiminotransferase / 5-formyltetrahydrofolate cyclo-ligase: FRIFI_0458.
- 10-Formyltetrahydrofolate <=> Tetrahydrofolate. 10-Formyltetrahydrofolate + 5'-Phosphoribosylglycinamide <=> Tetrahydrofolate + 5'-Phosphoribosyl-N-formylglycinamide (R04325, EC 2.1.2.2). Catalysed by phosphoribosylglycinamide formyltransferase 1: FRIFI_2624.
- 10-Formyltetrahydrofolate <=> Tetrahydrofolate. 10-Formyltetrahydrofolate + 1-(5'-Phosphoribosyl)-5-amino-4-imidazolecarboxamide <=> Tetrahydrofolate + 1-(5'-Phosphoribosyl)-5-formamido-4-imidazolecarboxamide (R04560, EC 2.1.2.3). Catalysed by phosphoribosylaminoimidazolecarboxamide formyltransferase / IMP cyclohydrolase: FRIFI_2623.

Other genes on the map
- FRIFI_2471: dihydrolipoyl dehydrogenase [K00382; EC 1.8.1.4]
- FRIFI_2465: glycine cleavage system H protein [K02437]

This pathway is One carbon pool by folate - Romboutsia hominis.
KEGG pathway rhom00670
Class: Metabolism > Metabolism of cofactors and vitamins
